Glycosylphosphatidylinositol-anchor biosynthesis in Colletotrichum incanum

Class: Glycolipid biosynthesis. Proteins placed by automatic annotation (unreviewed entries).

Other members. Genes: CI238_12132 (A0A161V6Z5), CI238_07274 (A0A161VRW2), CI238_05692 (A0A161VZI3), CI238_05479 (A0A161Y7X6), CI238_05277 (A0A162NBZ0), CI238_02657 (A0A162NXX2), CI238_01632 (A0A162PGR3), CI238_12499 (A0A162PP64), CI238_10264 (A0A166L517), CI238_01090 (A0A166Q4Q7), CI238_00965 (A0A166Q517), CI238_01104 (A0A166Q578), CI238_00988 (A0A166Q593), CI238_09073 (A0A166RH57), CI238_07611 (A0A167C4L3), CI238_08956 (A0A167D984)
